# Multi-process regulation > pyrophosphate homeostasis

Organism: Citrus clementina
Source: MapMan bin assignment (PLAZA 5.0)

Multi-process regulation > pyrophosphate homeostasis > cytosolic pyrophosphatase (5):
LOC18037472 LOC18039850 LOC18046304 LOC18047561 LOC18047562

Multi-process regulation > pyrophosphate homeostasis > plastidial pyrophosphatase (1):
- LOC18034268 (soluble inorganic pyrophosphatase 6, chloroplastic)

Multi-process regulation > pyrophosphate homeostasis > proton-translocating pyrophosphatase (VHP1) (2):
- LOC18055804 (pyrophosphate-energized vacuolar membrane proton pump)
- LOC18036827 (pyrophosphate-energized vacuolar membrane proton pump)

Identifier: 27.6
Parent bin: Multi-process regulation
Child terms with annotated genes: Multi-process regulation > pyrophosphate homeostasis > cytosolic pyrophosphatase (5); Multi-process regulation > pyrophosphate homeostasis > plastidial pyrophosphatase (1); Multi-process regulation > pyrophosphate homeostasis > proton-translocating pyrophosphatase (VHP1) (2)
